Organism: Flavobacterium subsaxonicum WB 4.1-42 = DSM 21790. Proteins placed by automatic annotation (unreviewed entries).

Sub-pathway: D-glyceraldehyde 3-phosphate and beta-D-fructose 6-phosphate from D-ribose 5-phosphate and D-xylulose 5-phosphate (non-oxidative stage)
Step 2 of 3: transaldolase (EC 2.2.1.2). Genes: tal (Q766_12115, A0A0A2MLP8), tal (Q766_05745, A0A0A2MP02)
  D-sedoheptulose 7-phosphate + D-glyceraldehyde 3-phosphate = D-erythrose 4-phosphate + beta-D-fructose 6-phosphate [RHEA:17053]

Sub-pathway: D-ribulose 5-phosphate from D-glucose 6-phosphate (oxidative stage)
Step 1 of 3: glucose-6-phosphate dehydrogenase (NADP(+)) (EC 1.1.1.49); glucose-6-phosphate dehydrogenase [NAD(P)(+)] (EC 1.1.1.363). Genes: zwf (Q766_00425, A0A0A2MT25)
  D-glucose 6-phosphate + NADP(+) = 6-phospho-D-glucono-1,5-lactone + NADPH + H(+) [RHEA:15841]
Step 2 of 3: 6-phosphogluconolactonase (EC 3.1.1.31). Genes: pgl (Q766_00420, A0A0A2MPN5)
  6-phospho-D-glucono-1,5-lactone + H2O = 6-phospho-D-gluconate + H(+) [RHEA:12556]
Step 3 of 3: phosphogluconate dehydrogenase (NADP(+)-dependent, decarboxylating) (EC 1.1.1.44). Genes: Q766_00430 (A0A0A2MQN3)
  6-phospho-D-gluconate + NADP(+) = D-ribulose 5-phosphate + CO2 + NADPH [RHEA:10116]

Pathway: pentose phosphate pathway (carbohydrate degradation) in Flavobacterium subsaxonicum WB 4.1-42 = DSM 21790.
